Arginine and proline metabolism in Nitratiruptor sp. SB155-2
Subsystem of KBase model GCF_000010325.1, a genome-scale metabolic model of Nitratiruptor sp. SB155-2. It holds 17 reactions and 12 genes.
The model file names no subsystems; reactions are grouped by the subsystem or pathway that their identifiers have in BiGG, VMH, KEGG or MetaCyc, so a group may be only a fragment of its pathway.

- 2-Oxoglutarate + N-Acetylornithine ⇌ L-Glutamate + 2-Acetamido-5-oxopentanoate in the cytosol. N2-Acetyl-L-ornithine:2-oxoglutarate aminotransferase (EC 2.6.1.11), encoded by NIS_RS05720. KEGG R02283.
- ATP + L-Glutamate ⇌ ADP + L-Glutamyl 5-phosphate in the cytosol. ATP:L-glutamate 5-phosphotransferase (EC 2.7.2.11), encoded by NIS_RS06590. KEGG R00239.
- NADPH + H+ + L-Glutamyl 5-phosphate → NADP + Phosphate + L-Glutamate5-semialdehyde in the cytosol. L-glutamate-5-semialdehyde:NADP+ 5-oxidoreductase (phosphorylating) (EC 1.2.1.41), encoded by NIS_RS04685. KEGG R03313.
- L-Glutamate5-semialdehyde → H2O + H+ + 1-Pyrroline-5-carboxylate in the cytosol. L-glutamate 5-semialdehyde dehydratase (spontaneous), no gene assigned. KEGG R03314.
- NADP + L-Proline ⇌ NADPH + 2 H+ + 1-Pyrroline-5-carboxylate in the cytosol. L-Proline:NADP+ 5-oxidoreductase (EC 1.5.1.2), encoded by NIS_RS07255. KEGG R01251.
- NAD + L-Proline ⇌ NADH + 2 H+ + 1-Pyrroline-5-carboxylate in the cytosol. L-Proline:NAD+ 5-oxidoreductase (EC 1.5.1.2), encoded by NIS_RS07255. KEGG R01248.
- Acetyl-CoA + L-Glutamate → CoA + H+ + N-Acetyl-L-glutamate in the cytosol. Acetyl-CoA:L-glutamate N-acetyltransferase (EC 2.3.1.1), encoded by NIS_RS01740. KEGG R00259.
- L-Glutamate + N-Acetylornithine ⇌ Ornithine + N-Acetyl-L-glutamate in the cytosol. N2-Acetyl-L-ornithine:L-glutamate N-acetyltransferase (EC 2.3.1.35), encoded by NIS_RS01740. KEGG R02282.
- Ornithine + Carbamoylphosphate → Phosphate + H+ + Citrulline in the cytosol. Carbamoyl-phosphate:L-ornithine carbamoyltransferase (EC 2.1.3.3), encoded by NIS_RS01955. KEGG R01398.
- Ornithine + H+ → CO2 + Putrescine in the cytosol. L-ornithine carboxy-lyase (putrescine-forming) (EC 4.1.1.17), no gene assigned. KEGG R00670.
- ATP + N-Acetyl-L-glutamate ⇌ ADP + n-acetylglutamyl-phosphate in the cytosol. ATP:N-acetyl-L-glutamate 5-phosphotransferase (EC 2.7.2.8), encoded by NIS_RS05600. KEGG R02649.
- NADPH + H+ + n-acetylglutamyl-phosphate → NADP + Phosphate + 2-Acetamido-5-oxopentanoate in the cytosol. N-acetyl-L-glutamate-5-semialdehyde:NADP+ 5-oxidoreductase (phosphrylating) (EC 1.2.1.38), encoded by NIS_RS07045. KEGG R03443.
- H2O + 4-Guanidinobutanamide → NH3 + 4-Guanidinobutanoate in the cytosol. 4-Guanidinobutanamide amidohydrolase (EC 3.5.1.4), encoded by NIS_RS00240. KEGG R03180.
- L-Arginine + H+ → CO2 + Agmatine in the cytosol. L-arginine carboxy-lyase (agmatine-forming) (EC 4.1.1.19), encoded by NIS_RS04450. KEGG R00566.
- H2O + Agmatine → NH3 + N-Carbamoylputrescine in the cytosol. Agmatine iminohydrolase (EC 3.5.3.12), encoded by NIS_RS01905. KEGG R01416.
- H2O + NADP + 4-Aminobutanal → NADPH + 2 H+ + GABA in the cytosol. 4-Aminobutyraldehyde:NAD+ oxidoreductase (EC 1.2.1.3), encoded by NIS_RS08210. KEGG R01986.
- H2O + NAD + 4-Aminobutanal → NADH + 2 H+ + GABA in the cytosol. 4-aminobutanal:NAD+ 1-oxidoreductase (EC 1.2.1.-, 1.2.1.19, 1.2.1.3), encoded by NIS_RS08210. KEGG R02549.